Spliceosome - Anthonomus grandis grandis (boll weevil)
KEGG pathway agrg03040
Organism: Anthonomus grandis grandis (boll weevil) (Eukaryotes > Animals > Insects > Coleoptera)
Genes are placed on KEGG's reference pathway by orthology. The organism may not use every step.
Only part of this genome's gene assignments is listed here.
Class: Genetic Information Processing > Transcription

Genes:
  126738243: heat shock 70 kDa protein 1-like [K03283]
  126741601: heat shock 70 kDa protein cognate 2-like [K03283]
  126742013: heat shock protein 70 A1-like [K03283]
  Hsc70-4 (126745642): heat shock 70 kDa protein cognate 4 [K03283]
  126747218: heat shock protein 68-like [K03283]
  126747529: heat shock protein 70 A1-like isoform X1 [K03283]
  Bx42 (126740136): SNW domain-containing protein 1 [K06063]
  cyp33 (126736331): peptidyl-prolyl cis-trans isomerase E [K09564; EC 5.2.1.8]
  126742296: peptidyl-prolyl cis-trans isomerase H [K09567; EC 5.2.1.8]
  Prp19 (126746400): pre-mRNA-processing factor 19 [K10599; EC 2.3.2.27]
  SmB (126735162): small nuclear ribonucleoprotein-associated protein B [K11086]
  SmD3 (126745017): small nuclear ribonucleoprotein Sm D3 [K11088]
  U2A (126746375): U2 small nuclear ribonucleoprotein A' [K11092]
  126747174: U1 small nuclear ribonucleoprotein 70kDa [K11093]
  snf (126739316): U2 small nuclear ribonucleoprotein B'' [K11094]
  snRNP-U1-C (126741558): U1 small nuclear ribonucleoprotein C [K11095]
  126735742: probable small nuclear ribonucleoprotein Sm D2 [K11096]
  126748768: small nuclear ribonucleoprotein Sm D2 [K11096]
  SmE (126739922): probable small nuclear ribonucleoprotein E [K11097]
  126745669: small nuclear ribonucleoprotein F-like [K11098]
  SmF (126748680): small nuclear ribonucleoprotein F [K11098]
  SNRPG (126747402): probable small nuclear ribonucleoprotein G [K11099]
  126738559: U4/U6.U5 tri-snRNP-associated protein 1 [K11984]
  126737227: U6 snRNA-associated Sm-like protein LSm2 isoform X1 [K12621]
  LSm3 (126737494): U6 snRNA-associated Sm-like protein LSm3 [K12622]
  126743766: U6 snRNA-associated Sm-like protein LSm4 [K12623]
  126735021: U6 snRNA-associated Sm-like protein LSm5 [K12624]
  126736480: U6 snRNA-associated Sm-like protein LSm6 [K12625]
  LSm7 (126737425): U6 snRNA-associated Sm-like protein LSm7 [K12626]
  126749161: U6 snRNA-associated Sm-like protein LSm8 [K12627]
  U4-U6-60K (126747841): U4/U6 small nuclear ribonucleoprotein PRP4 [K12662]
  Cypl (126739963): uncharacterized protein LOC126739963 [K12733; EC 5.2.1.8]
  Prp5 (126738261): probable ATP-dependent RNA helicase DDX46 [K12811; EC 5.6.2.7]
  Hel25E (126748007): ATP-dependent RNA helicase WM6 [K12812; EC 5.6.2.7]
  l(2)37Cb (126749634): pre-mRNA-splicing factor ATP-dependent RNA helicase DHX16 [K12813; EC 5.6.2.6]
  l(1)G0007 (126735327): pre-mRNA-splicing factor ATP-dependent RNA helicase PRP16 isoform X1 [K12815; EC 5.6.2.6]
  126737259: pre-mRNA-processing factor 17 [K12816]
  Prp18 (126744966): pre-mRNA-splicing factor 18 [K12817]
  pea (126746521): ATP-dependent RNA helicase DHX8 [K12818; EC 5.6.2.6]
  Slu7 (126750586): pre-mRNA-processing factor SLU7 [K12819]
  126745105: putative pre-mRNA-splicing factor ATP-dependent RNA helicase PRP1 isoform X1 [K12820; EC 5.6.2.6]
  Prp40 (126748988): pre-mRNA-processing factor 40 [K12821]
  126747928: RNA-binding protein 25 [K12822]
  126742333: ATP-dependent RNA helicase p62-like isoform X1 [K12823; EC 5.6.2.7]
  126742769: uncharacterized protein LOC126742769 isoform X1 [K12823; EC 5.6.2.7]
  126750610: LOW QUALITY PROTEIN: uncharacterized protein LOC126750610 [K12823; EC 5.6.2.7]
  Sf3a1 (126741241): splicing factor 3A subunit 1 [K12825]
  Sf3a2 (126735695): splicing factor 3A subunit 2 [K12826]
  noi (126734035): splicing factor 3A subunit 3 [K12827]
  Sf3b1 (126746520): LOW QUALITY PROTEIN: splicing factor 3B subunit 1 [K12828]
  Sf3b2 (126743029): splicing factor 3B subunit 2 [K12829]
  Sf3b3 (126739940): splicing factor 3B subunit 3 isoform X1 [K12830]
  Spx (126741478): splicing factor 3B subunit 4 [K12831]
  Sf3b6 (126737103): pre-mRNA branch site protein p14 [K12833]
  Phf5a (126742359): PHD finger-like domain-containing protein 5A [K12834]
  126746684: ATP-dependent RNA helicase DDX42 [K12835; EC 5.6.2.7]
  U2af38 (126733734): splicing factor U2AF 35 kDa subunit [K12836]
  U2af50 (126746752): splicing factor U2AF 65 kDa subunit [K12837]
  hfp (126742521): poly(U)-binding-splicing factor PUF60 [K12838]
  Spf30 (126746697): survival of motor neuron-related-splicing factor 30 [K12839]
  Spf45 (126743975): splicing factor 45 [K12840]
  Prp3 (126747806): U4/U6 small nuclear ribonucleoprotein PRP3 [K12843]
  Prp31 (126746159): U4/U6 small nuclear ribonucleoprotein PRP31 [K12844]
  hoip (126741681): U4/U6 small nuclear ribonucleoprotein SNU13 [K12845]
  ytr (126747837): U4/U6.U5 tri-snRNP-associated protein 3 [K12846]
  Usp39 (126735032): U4/U6.U5 tri-snRNP-associated protein 2 [K12847]
  Prp38 (126750207): pre-mRNA-splicing factor 38A [K12849]
  126733718: pre-mRNA-splicing factor 38B [K12850]
  126738601: 116 kDa U5 small nuclear ribonucleoprotein component [K12852]
  l(3)72Ab (126742945): putative U5 small nuclear ribonucleoprotein 200 kDa helicase [K12854; EC 5.6.2.6]
  Prp6 (126737744): pre-mRNA-processing factor 6 [K12855]
  Prp8 (126745673): pre-mRNA-processing factor 8 [K12856]
  126737962: Prp8 binding protein [K12857]
  126735065: probable ATP-dependent RNA helicase DDX23 [K12858; EC 5.6.2.7]
  Dim1 (126736051): U5 snRNP protein, DIM1 family [K12859]
  BCAS2 (126745667): pre-mRNA-splicing factor SPF27 [K12861]
  Tango4 (126733976): pleiotropic regulator 1 [K12862]
  c12.1 (126746102): protein CWC15 [K12863]
  126748946: beta-catenin-like protein 1 [K12864]
  PQBP1 (126745901): polyglutamine-binding protein 1 [K12865]
  126741488: WW domain-binding protein 11 [K12866]
  fand (126743716): pre-mRNA-splicing factor syf1 homolog isoform X1 [K12867]
  126737417: pre-mRNA-splicing factor SYF2 [K12868]
  crn (126743218): protein crooked neck [K12869]
  126740284: pre-mRNA-splicing factor ISY1 [K12870]
  126741942: coiled-coil domain-containing protein 12 [K12871]
  126738173: pre-mRNA-splicing factor RBM22/SLT11 [K12872]
  126741987: bud site selection protein 31 [K12873]
  126743194: intron-binding protein aquarius [K12874]
  tsu (126735525): RNA-binding protein 8A [K12876]
  mago (126747607): protein mago nashi [K12877]
  Hpr1 (126737309): THO complex subunit 1 [K12878]
  tho2 (126744511): THO complex subunit 2 [K12879]
  tex (126739882): THO complex subunit 3 [K12880]
  Ref1 (126746536): THO complex subunit 4 [K12881]
  Cbp80 (126741269): nuclear cap-binding protein subunit 1 [K12882]
  126746008: nuclear cap-binding protein subunit 2-like [K12883]
  126749428: nuclear cap-binding protein subunit 2-like [K12883]
  HnRNP-K (126743426): heterogeneous nuclear ribonucleoprotein K [K12886]
  SF2 (126748431): serine/arginine-rich splicing factor 1 [K12890]
  SC35 (126737636): serine/arginine-rich splicing factor 2/8 [K12891]
  126742753: serine-arginine protein 55-like [K12893]
  126746193: serine/arginine-rich splicing factor 7 [K12896]
  126746337: transformer-2 protein [K12897]
  126743106: eukaryotic initiation factor 4A-III [K13025; EC 5.6.2.7]
  SF1 (126741737): splicing factor 1 [K13095]
  126746508: RNA-binding protein FUS [K13098]
  126739248: pre-mRNA-splicing factor CWC26 [K13106]
  126747653: RNA-binding motif protein, X-linked 2 [K13107]
  126745407: smad nuclear-interacting protein 1 [K13108]
  thoc5 (126740629): THO complex subunit 5 homolog isoform X1 [K13174]
  thoc6 (126744029): THO complex subunit 6 [K13175]
  thoc7 (126743387): THO complex subunit 7 homolog [K13176]
  126738069: U2 spliceosomal RNA [K14277]
  126749253: U2 spliceosomal RNA [K14277]
  126740826: U5 spliceosomal RNA [K14279]
  126743457: U5 spliceosomal RNA [K14279]
  126736294: protein CASC3-like isoform X1 [K14323]
  126743668: pre-mRNA-splicing factor CWC25 [K28450]
  126739284: splicing factor YJU2 [K28527]
